Organism: Panicum hallii
Source: PhalliiCyc enzyme list, placed on PMN pathways by enzyme name (computationally predicted pathway/genome database)

Reaction steps:
1. UDP-α-D-glucose + H2O + 2 NAD+ => UDP-α-D-glucuronate + 2 NADH + 3 H+ (EC 1.1.1.22)
   enzyme: UDP-glucose 6-dehydrogenase, encoded by Pahal.6G116600, Pahal.2G007400, Pahal.9G557100, Pahal.9G081300, Pahal.9G169500
2. UDP-α-D-glucuronate + H+ => UDP-α-D-xylose + CO2 (EC 4.1.1.35)
   enzyme: UDP-xylose synthase, encoded by Pahal.5G004300, Pahal.5G388600, Pahal.2G481400, Pahal.3G311700, Pahal.9G509800, Pahal.9G512500, Pahal.5G098900

Genes (12): Pahal.6G116600, Pahal.2G007400, Pahal.9G557100, Pahal.9G081300, Pahal.9G169500, Pahal.5G004300, Pahal.5G388600, Pahal.2G481400, Pahal.3G311700, Pahal.9G509800, Pahal.9G512500, Pahal.5G098900

This is the pathway UDP-α-D-xylose biosynthesis

Identifier: PWY-4821
Synonyms: UDP-xylose biosynthesis; UDP-D-xylose biosynthesis
Pathway class: UDP-sugar Biosynthesis
Part of: UDP-sugars interconversion
Sub-pathways: UDP-α-D-glucuronate biosynthesis (from UDP-glucose)
Linked pathways: UDP-α-D-glucose -> UDP-α-D-glucose biosynthesis I
Evidence in the reference record: computational

Summary (from the reference record of this pathway):
General Information: UDP-xylose (UDP-Xyl) is a nucleotide sugar involved in the synthesis of diverse plant cell wall hemicellulose (xyloglucan, xylan) and minor plant metabolites. Moreover, UDP-Xyl is required for the synthesis of glycoproteins, animal proteoglycans and fungal polysaccharides (for review see [PMID 12481102]). This Pathway in Plants: In plants, the biosynthesis of UDP-Xyl occurs both in the cytosol and in membrane-bound compartments. The major biosynthesis route occurs through the conversion of UDP-glucose (UDP-Glc). This conversion involves two enzymatic steps: the oxidation of UDP-Glc to UDP-glucuronate (UDP-GlcA) by a UDP-Glc dehydrogenase and the subsequent decarboxylation to UDP-Xyl by a UDP-GlcA decarboxylase. Regulation of these enzymes is important in understanding the partitioning of carbon into hemicellulose away from starch, sucrose and cellulose, which are irreversible processes. Biochemical evidence suggests that the timing of expression of UDP-Glc dehydrogenase and to some extent that of UDP-GlcA decarboxylase may control the flux of carbon into hemicellulose in vascular differentiating tissues. Key Notes on the Enzymes: In plants, two different types of UDP-Glc dehydrogenases have been identified so far: the first type, exemplified by the UDP-Glc dehydrogenase isolated from soybean nodules [PMID 8938413], has a unique catalytic activity towards UDP-Glc (EC 1.1.1.22); the second type exemplified by the mammalian-like tobacco dehydrogenase [PMID 15821883] has dual dehydrogenase activities towards UDP-Glc (EC 1.1.1.22) and ethanol (EC 1.1.1.1). Similarly, biochemical analysis of UDP-glucuronate decarboxylases suggests that this enzyme may come in different forms [PMID 15821883].
